A KEGG organism pathway
Organism: Neobacillus phoenicis (Prokaryotes > Bacteria > Bacilli > Neobacillus)
The steps and any description are KEGG's general ones. This genome's genes are matched to them by orthology.
Only part of this genome's gene assignments is listed here.

[Reactions]
* 6,7-Dimethyl-8-(D-ribityl)lumazine => Riboflavin. 2 6,7-Dimethyl-8-(D-ribityl)lumazine <=> Riboflavin + 5-Amino-6-(1-D-ribitylamino)uracil (R00066, EC 2.5.1.9). Catalysed by riboflavin synthase: ribE (AA0X95_18825).

This pathway is Riboflavin metabolism - Neobacillus phoenicis.
KEGG pathway npg00740
Class: Metabolism > Metabolism of cofactors and vitamins
